A KEGG organism pathway
Organism: Shinella sp. HZN7 (Prokaryotes > Bacteria > Alphaproteobacteria > Shinella)
Projected from a reference pathway through KEGG orthologs, so not all of it need apply to this organism.

## Reaction sequence 1 (genes listed for only part of it)
Step 1: Pyruvate => (R)-2-Methylmalate. Reaction R07399. No gene is listed for this step.
Step 2: (R)-2-Methylmalate <=> 2-Methylmaleate. (R)-2-Methylmalate <=> 2-Methylmaleate + H2O (R03896, EC 4.2.1.35). Catalysed by 3-isopropylmalate/(R)-2-methylmalate dehydratase large subunit: shn_18840; 3-isopropylmalate/(R)-2-methylmalate dehydratase small subunit: shn_19790.
Step 3: 2-Methylmaleate <=> D-erythro-3-Methylmalate. 2-Methylmaleate + H2O <=> D-erythro-3-Methylmalate (R03898, EC 4.2.1.35). Catalysed by 3-isopropylmalate/(R)-2-methylmalate dehydratase large subunit: shn_18840; 3-isopropylmalate/(R)-2-methylmalate dehydratase small subunit: shn_19790.
Step 4: D-erythro-3-Methylmalate <=> 2-Oxobutanoate. 2-Oxobutanoate + CO2 + NADH + H+ <=> D-erythro-3-Methylmalate + NAD+ (R00994, EC 1.1.1.85). Catalysed by 3-isopropylmalate dehydrogenase: shn_19800, shn_28345.

## Further reactions
  Pyruvate => Parapyruvate. Parapyruvate <=> 2 Pyruvate (R00008, EC 4.1.3.17). Catalysed by 4-hydroxy-4-methyl-2-oxoglutarate aldolase: shn_02600, shn_17230, shn_23500.
  Pyruvate => (S)-2-Acetolactate. (S)-2-Acetolactate + CO2 <=> 2 Pyruvate (R00226, EC 2.2.1.6). Catalysed by acetolactate synthase I/II/III large subunit: shn_29195, shn_11045, shn_21705, shn_00810, shn_11910; acetolactate synthase I/III small subunit: shn_11040.
  Itaconate <=> Itaconyl-CoA. ATP + Itaconate + CoA <=> ADP + Orthophosphate + Itaconyl-CoA (R02404, EC 6.2.1.5). Catalysed by succinyl-CoA synthetase alpha subunit: shn_18630; succinyl-CoA synthetase beta subunit: shn_18635.
  Itaconyl-CoA <=> Itaconate. Succinyl-CoA + Itaconate <=> Succinate + Itaconyl-CoA (R02407, EC 2.8.3.-). Catalysed by itaconate CoA-transferase: shn_33410.
  (S)-2-Methylmalate <=> (3S)-Citramalyl-CoA. Succinyl-CoA + (S)-2-Methylmalate <=> Succinate + (3S)-Citramalyl-CoA (R03154, EC 2.8.3.22). Catalysed by itaconate CoA-transferase: shn_33410.

This pathway is C5-Branched dibasic acid metabolism - Shinella sp. HZN7.
KEGG pathway shz00660
Class: Metabolism > Carbohydrate metabolism
